Pathway: Acarbose and validamycin biosynthesis - Pseudarthrobacter defluvii
KEGG pathway pdel00525
Organism: Pseudarthrobacter defluvii (Prokaryotes > Bacteria > Actinomycetota > Pseudarthrobacter)
The steps and any description are KEGG's general ones. This genome's genes are matched to them by orthology.
Only part of this genome's gene assignments is listed here.
Class: Metabolism > Biosynthesis of other secondary metabolites

## Reactions
D-Glucose 1-phosphate => dTDP-glucose. dTTP + D-Glucose 1-phosphate <=> Diphosphate + dTDP-glucose (R02328, EC 2.7.7.24). Catalysed by glucose-1-phosphate thymidylyltransferase: rfbA (JCQ34_12180).
dTDP-glucose => dTDP-4-oxo-6-deoxy-D-glucose. dTDP-glucose <=> dTDP-4-oxo-6-deoxy-D-glucose + H2O (R06513, EC 4.2.1.46). Catalysed by dTDP-glucose 4,6-dehydratase: rfbB (JCQ34_12185).
